Pyrimidine catabolism in Pandoraea thiooxydans ATSB16
Subsystem of EMBL GEMs Pandoraea thiooxydans ATSB16, a genome-scale metabolic model of Pandoraea thiooxydans ATSB16. It holds 3 reactions and 1 gene.
The model file names no subsystems; reactions are grouped by the subsystem or pathway that their identifiers have in BiGG, VMH, KEGG or MetaCyc, so a group may be only a fragment of its pathway.

reaction | equation | compartment | EC | gene rule | PMID
Dihydropyrimidinase (5,6-dihydrouracil) | 5,6-dihydrouracil + H2O => H+ + N-Carbamoyl-beta-alanine | cytosol | 3.5.2.2 | - | -
B-ureidopropionase | 2 H+ + H2O + N-Carbamoyl-beta-alanine => Beta-Alanine + CO2 + Ammonium | cytosol | 3.5.1.6 | WP_047215331.1 | -
Dihydrouracil dehydrogenase (NADP) | 5,6-dihydrouracil + Nicotinamide adenine dinucleotide phosphate <=> H+ + Nicotinamide adenine dinucleotide phosphate - reduced + Uracil | cytosol | 1.3.1.2 | - | -